MapMan bin: Protein degradation > peptidase families > serine-type peptidase activities > subtilisin-type protease families > SBT2 protease
Species: Arabidopsis thaliana
Database: MapMan bin assignment (Mercator4 X4, Ensembl Plants 39)
Identifier: 19.5.2.1.2
Parent bin: Protein degradation > peptidase families > serine-type peptidase activities > subtilisin-type protease families

Genes assigned to this bin (6):
- SLP3 (subtilisin-like serine protease 3)
- AT4G20430 (Subtilase family protein)
- AT1G30600 (Subtilase family protein)
- AT5G44530 (Subtilase family protein)
- ALE1 (PA-domain containing subtilase family protein)
- AT4G30020 (PA-domain containing subtilase family protein)
